A KEGG organism pathway
Organism: Flavobacterium arcticum (Prokaryotes > Bacteria > Bacteroidota > Flavobacterium)
Projected from a reference pathway through KEGG orthologs, so not all of it need apply to this organism.

Genes
* rpoB (DVK85_00725): DNA-directed RNA polymerase subunit beta [K03043; EC 2.7.7.6]
* rpoC (DVK85_00720): DNA-directed RNA polymerase subunit beta' [K03046; EC 2.7.7.6]
* DVK85_02670: DNA-directed RNA polymerase subunit alpha [K03040; EC 2.7.7.6]

The pathway described above: RNA polymerase - Flavobacterium arcticum
KEGG pathway fat03020
Class: Genetic Information Processing > Transcription
